EMBL GEMs Allosalinactinospora lopnorensis CA15 2, a genome-scale metabolic model of Allosalinactinospora lopnorensis CA15 2: subsystems with one or two reactions
The model file names no subsystems; reactions are grouped by the subsystem or pathway that their identifiers have in BiGG, VMH, KEGG or MetaCyc, so a group may be only a fragment of its pathway.

Glycolysis
- ATP + 2 H+ + 2-Dehydro-D-gluconate => ADP + 6-Phospho-2-dehydro-D-gluconate in the cytosol. Dehydrogluconokinase (EC 2.7.1.13), encoded by WP_082126568.1.
- NADPH + 6-Phospho-2-dehydro-D-gluconate <=> 6-Phospho-D-gluconate + 2 H+ + NADP+ in the cytosol. Phosphogluconate 2 dehydrogenase (EC 1.1.1.43), encoded by WP_046470116.1.

Ubiquinone and other terpenoid-quinone biosynthesis
- 2-Oxoglutarate + H+ + Isochorismate => 2-Succinyl-6-hydroxy-2,4-cyclohexadiene-1-carboxylate + CO2 + Pyruvate in the cytosol. 2 succinyl 6 hydroxy 2 4 cyclohexadiene 1 carboxylate synthase (EC 2.2.1.9, 2.5.1.64, 4.1.1.71), encoded by WP_046470766.1.

Benzoate degradation
- CoA + 3-Oxoadipyl-CoA => Acetyl-CoA + Succinyl-CoA in the cytosol. 3-oxoadipyl-CoA thiolase (EC 2.3.1.174), encoded by WP_046469029.1.

Urea cycle and metabolism of amino groups
- 4-Aminobutanal + H2O + NADP+ => 4-Aminobutanoate + 2 H+ + NADPH in the cytosol. 4-Aminobutyraldehyde:NAD+ oxidoreductase (EC 1.2.1.3), encoded by WP_046469001.1.

Aminosugars metabolism
- N-Acetyl-D-glucosamine 6-phosphate <=> N-Acetyl-D-glucosamine 1-phosphate in the cytosol. Phosphoacetylglucosamine mutase (EC 5.4.2.3), encoded by WP_046472346.1.

Nucleotides and nucleic acids
- ATP + Deoxycytidine => ADP + DCMP + H+ in the cytosol. Deoxycytidine kinase (EC 2.7.1.145, 2.7.1.213, 2.7.1.74), no gene assigned.

Nucleotide Metabolism
- AMP + Inorganic triphosphate <=> ADP + Diphosphate in the cytosol. Adenylate kinase (Inorganic triphosphate) (EC 2.7.4.3), encoded by WP_046470654.1.
- H+ + H2O + 5-Methylcytosine <=> Ammonium + Thymine in the cytosol. 5-Methylcytosine aminohydrolase (EC 3.5.4.1), encoded by WP_046468707.1.

Nucleotides
- DAMP + DATP <=> 2 DADP in the cytosol. Adenylate kinase (d form), encoded by WP_046470654.1.
- ATP + H+ + Sulfate => Adenosine 5'-phosphosulfate + Diphosphate in the cytosol. Sulfate adenylyltransferase (EC 2.7.7.4), encoded by WP_046468958.1 and WP_046468959.1.

Purine synthesis
- Adenosine + GTP => AMP + GDP + H+ in the cytosol. Adenosine kinase, encoded by WP_046471031.1.
- Adenosine + DGTP => AMP + DGDP + H+ in the cytosol. Adenosine kinase, encoded by WP_046471031.1.

Transport of unknown mechanism
- Acetamide [extracellular space] <=> Acetamide [cytosol]. Acetamide transport, extracellular, no gene assigned.

Thiamine metabolism
- 5-amino-1-(5-phospho-D-ribosyl)imidazole + 2 H+ => 4-Amino-5-hydroxymethyl-2-methylpyrimidine + Glycolaldehyde + Phosphate in the cytosol. 4 amino 5 hydroxymethyl 2 methylpyrimidine synthetase, no gene assigned.
- H2O + Thiamin => 4-Amino-5-hydroxymethyl-2-methylpyrimidine + 4-Methyl-5-(2-hydroxyethyl)-thiazole + H+ in the cytosol. Thiaminase (EC 3.5.99.2), encoded by WP_046469183.1.

IMP Biosynthesis
- 5-amino-1-(5-phospho-D-ribosyl)imidazole + CO2 <=> 5-amino-1-(5-phospho-D-ribosyl)imidazole-4-carboxylate + H+ in the cytosol. Phosphoribosylaminoimidazole carboxylase (EC 4.1.1.21), encoded by (WP_046469792.1 and WP_082126781.1) or (WP_046471477.1 and WP_082126781.1).

Ubiquinone Biosynthesis
- 2-Demethylmenaquinone 8 + S-Adenosyl-L-methionine + H+ => S-Adenosyl-L-homocysteine + Menaquinol 8 in the cytosol. S-adenosylmethione:2-demthylmenaquinone methyltransferase (menaquinone 8), encoded by WP_046468638.1.

Urea cycle/amino group metabolism
- L-Arginine + H2O => Ornithine + Urea in the cytosol. Arginase (EC 3.5.3.1), encoded by WP_046470090.1.

Glycine, serine and threonine metabolism
- Betaine aldehyde + H2O + NAD+ => Glycine betaine + 2 H+ + NADH in the cytosol. Betaine-aldehyde dehydrogenase (EC 1.2.1.8), encoded by WP_046468569.1 or WP_052745535.1 or WP_082126722.1.
- Glycine + H+ + Lipoylprotein => CO2 + S Aminomethyldihydrolipoylprotein in the cytosol. Glycine-cleavage complex (EC 1.4.4.2), encoded by WP_046468189.1.

Alternate Carbon and Nitrogen source, Amines and Polyamines Metabolism
- Betaine aldehyde + H2O + NADP+ => Glycine betaine + 2 H+ + NADPH in the cytosol. Betaine-aldehyde dehydrogenase (EC 1.2.1.8), encoded by WP_046468569.1 or WP_052745535.1.

Starch and sucrose metabolism
- H2O + Cellobiose => 2 D-Glucose in the cytosol. Beta-glucosidase (EC 3.2.1.74), encoded by WP_082126987.1.
- H2O + Maltose => 2 D-Glucose in the cytosol. Alpha glucosidase (EC 3.2.1.20), encoded by WP_046471002.1.

Coenzymes and prosthetic groups
- Dethiobiotin + 2 Sulfur => Biotin + H+ + Hydrogen sulfide in the cytosol. Biotin synthase (EC 2.8.1.6), encoded by WP_046468315.1.

Other function
- Choline + FAD => Betaine aldehyde + FADH2 in the cytosol. Choline dehydrogenase  FAD dependent (EC 1.1.99.1), encoded by WP_046471094.1.

Secondary transporters
- 2-Dehydro-3-deoxy-D-gluconate [extracellular space] + H+ [extracellular space] <=> 2-Dehydro-3-deoxy-D-gluconate [cytosol] + H+ [cytosol]. 2-dehydro-3-deoxy-D-gluconate transport via proton symport, reversible, no gene assigned.
- H+ [extracellular space] + D-Sorbitol [extracellular space] => H+ [cytosol] + D-Sorbitol [cytosol]. D sorbitol transport in via proton symport, no gene assigned.

Folate biosynthesis
- Dihydroneopterin => Glycolaldehyde + 2 Amino 4 hydroxy 6 hydroxymethyl 7 8 dihydropteridine in the cytosol. Dihydroneopterin aldolase, no gene assigned.

Riboflavin metabolism
- GTP + 3 H2O => Formate + 2 H+ + Diphosphate + 2 5 Diamino 6 hydroxy 4 5 phosphoribosylamino pyrimidine in the cytosol. GTP cyclohydrolase II, encoded by WP_046471750.1 or WP_082127172.1.
- H+ + H2O + 2 5 Diamino 6 hydroxy 4 5 phosphoribosylamino pyrimidine => 5-Amino-6-(5'-phosphoribosylamino)uracil + Ammonium in the cytosol. Diaminohydroxyphosphoribosylaminopyrimidine deaminase, no gene assigned.

Methane metabolism
- Formate + NAD+ => CO2 + NADH in the cytosol. Formate dehydrogenase (EC 1.2.1.2), encoded by WP_046468568.1.

Wood Ljungadhl Pathway
- CO2 + H+ + Ferredoxin (reduced form 4:2) => Formate + Ferredoxin (oxidized form 4:2) in the cytosol. Formate Dehydrogenase(Ferredoxin dependent), encoded by WP_046469243.1.

One carbon pool by folate
- 5,6,7,8-Tetrahydrofolate + S Aminomethyldihydrolipoylprotein => 5,10-Methylenetetrahydrofolate + Ammonium + Dihydrolipolprotein in the cytosol. Glycine cleavage complex (EC 2.1.2.10), encoded by WP_046472011.1 or (WP_046472011.1 and WP_046472012.1).

Glucan Metabolism
- 3 H2O + Beta-1,3/1,4-glucan (Barley, n=4, Glc beta1->3,4 Glc) => 4 D-Glucose in the cytosol. Glucan hydrolysis by beta-1,4- and beta-1,3 glucosidase, encoded by WP_082126987.1 or WP_082127082.1.
- 5 H2O + Beta-1,3/1,4-glucan (Barley, n=6, Glc beta1->3,4 Glc) => 6 D-Glucose in the cytosol. Glucan hydrolysis by beta-1,4- and beta-1,3 glucosidase, encoded by WP_082126987.1 or WP_082127082.1.

Glutamate metabolism
- L-Glutamate + H2O + NAD+ => 2-Oxoglutarate + H+ + NADH + Ammonium in the cytosol. Glutamate dehydrogenase  NAD (EC 1.4.1.4), encoded by WP_046470726.1 or WP_052745670.1 or WP_082126790.1.
- L-Glutamate + H2O + NADP+ <=> 2-Oxoglutarate + H+ + NADPH + Ammonium in the cytosol. Glutamate dehydrogenase (NADP) (EC 1.4.1.4), encoded by WP_052745483.1 or WP_082126790.1.

Glyoxylate Metabolism
- 2 Glyoxylate + H+ => 2-Hydroxy-3-oxopropanoate + CO2 in the cytosol. Glyoxalate carboligase (EC 4.1.1.47), encoded by WP_046469058.1.
- Glyoxylate + H+ + NADH => Glycolate + NAD+ in the cytosol. Glycolate dehydrogenase (NAD) (EC 1.1.1.79), encoded by WP_046468806.1.

Glyoxylate and dicarboxylate metabolism
- Glycolate + O2 => Glyoxylate + Hydrogen peroxide in the cytosol. Glycolate oxidase (EC 1.1.3.15), encoded by WP_046470498.1.
- Glyoxylate + H2O + NAD+ => 2 H+ + NADH + Oxalate in the cytosol. Glyoxylate oxidase, encoded by WP_046469001.1 or WP_046469688.1 or WP_052745535.1.

Calvin cycle/Pentose phosphate pathway
- (R)-S-Lactoylglutathione <=> Reduced glutathione + Methylglyoxal in the cytosol. Glyoxalase I; Ni-dependent (EC 4.4.1.5), no gene assigned.
- ATP + D-Ribulose 5-phosphate => ADP + H+ + D-Ribulose 1,5-bisphosphate in the cytosol. Phosphoribulokinase (EC 2.7.1.19), encoded by WP_046470587.1.

Fatty acid elongation
- Acetyl-CoA + 20 H+ + 7 Malonyl-CoA + 14 NADPH => 7 CO2 + 8 CoA + 6 H2O + Hexadecanoate (n-C16:0) + 14 NADP+ in the cytosol. B-ketoacyl synthetase (palmitate, n-C16:0) (EC 2.3.1.85), encoded by WP_046468523.1 and WP_046469376.1.

Channel-type facilitator
- Potassium [cytosol] + H+ [extracellular space] => H+ [cytosol] + Potassium [extracellular space]. Potassium transport out via proton antiport, encoded by WP_046469092.1 or WP_046469141.1 or WP_046470034.1 or WP_046470055.1 or WP_082126827.1.
- Nitrite [cytosol] => Nitrite [extracellular space]. Nitrite transport, extracellular, encoded by WP_046468294.1.

Laminarine Metabolism
- H2O + Laminaribiose => 2 D-Glucose in the cytosol. Laminaribiase, encoded by WP_082126987.1.
- 14 H2O + Laminarin (n=30 repeat units, beta -1,3 glc) => 15 Laminaribiose in the extracellular space. Laminarinase (extracellular), encoded by WP_082127082.1.

Inositol phosphate metabolism
- D-Glucose 6-phosphate => 1D-myo-Inositol 1-phosphate in the cytosol. Myo Inositol 1 phosphate synthase (EC 5.5.1.4), encoded by WP_046468739.1 or WP_082126950.1.

1 2 Propanediol Catabolism
- CoA + NAD+ + Propanal <=> H+ + NADH + Propanoyl-CoA in the cytosol. Methylmalonate-semialdehyde dehydrogenase (propanol) (EC 1.2.1.87), no gene assigned.

Sugar Metabolism
- Maltoheptaose => Maltooligosyltrehalose in the cytosol. MOTS, encoded by WP_046468222.1.
- H2O + Maltooligosyltrehalose => Maltopentaose + Trehalose in the cytosol. MOTH, encoded by WP_046468224.1.

Respiratory chain
- H+ + NADPH + Menaquinone 6 => NADP+ + Menaquinol 6 in the cytosol. NADPHQR, encoded by WP_046471335.1.

NAD Metabolism
- ATP + Deamino-NAD+ + L-Glutamine + H2O => AMP + L-Glutamate + H+ + NAD+ + Diphosphate in the cytosol. Nicotinate-mononucleotide adenylyltransferase (EC 6.3.5.1), encoded by WP_082127036.1.

Nicotinate and nicotinamide metabolism
- H+ + Nicotinate + 5-Phospho-alpha-D-ribose 1-diphosphate => Nicotinate D-ribonucleotide + Diphosphate in the cytosol. NAPRTase (EC 2.4.2.11), encoded by WP_046470153.1.

Other
- H+ + Ammonia <=> Ammonium in the cytosol. Ammomnium proton dissociation, spontaneous (no gene).

Biomass and maintenance functions
- ATP + H2O => ADP + H+ + Phosphate in the cytosol. Nucleoside-triphosphatase (ATP) (EC 3.6.4.9), encoded by WP_046468606.1 or WP_046471588.1.
- ATP + H2O => ADP + H+ + Phosphate in the cytosol. ATP maintenance requirement (EC 3.6.1.15, 3.6.1.3, 3.6.1.5), spontaneous (no gene).

Gluconeogenesis
- H+ + Pyruvate + Lipoamide => CO2 + S-Acetyldihydrolipoamide in the cytosol. Pyruvate dehydrogenase (lipoamide) (EC 1.2.4.1), encoded by WP_046469329.1 and WP_082126700.1.
- CoA + S-Acetyldihydrolipoamide <=> Acetyl-CoA + Dihydrolipoamide in the cytosol. Pyruvate dehydrogenase (dihydrolipoamide) reversible (EC 2.3.1.12), encoded by WP_046471734.1.

Respiration
- ATP + Diphosphate => ADP + Inorganic triphosphate in the cytosol. Polyphosphate kinase, encoded by WP_082126642.1.

CoA Biosynthesis
- D-4'-Phosphopantothenate + ATP + L-Cysteine => N-((R)-4-Phosphopantothenoyl)-L-cysteine + AMP + H+ + Diphosphate in the cytosol. 4'-Phosphopantothenate:L-cysteine ligase (EC 6.3.2.5), encoded by WP_046470968.1.

Vitamin B6 metabolism
- O2 + Pyridoxine => Hydrogen peroxide + Pyridoxal in the cytosol. Pyridoxine oxidase (EC 1.4.3.5), no gene assigned.

Alternate Carbon source
- H2O + Raffinose => D-Fructose + Melibiose in the periplasm. Raffinose hydrolase (EC 3.2.1.26), no gene assigned.

Carbon fixation
- O2 + D-Ribulose 1,5-bisphosphate => 2-Phosphoglycolate + 3-Phospho-D-glycerate + 2 H+ in the cytosol. Ribulose-bisphosphate carboxylase (EC 4.1.1.39), encoded by WP_046470582.1 and WP_046470583.1.

Fructose and mannose metabolism
- H+ [extracellular space] + L-Rhamnose [extracellular space] => H+ [cytosol] + L-Rhamnose [cytosol]. L-rhamnose transport via proton symport, no gene assigned.
- NAD+ + D-Sorbitol => D-Fructose + H+ + NADH in the cytosol. D sorbitol dehydrogenase  D fructose producing (EC 1.1.1.15), encoded by WP_046469845.1 or WP_046470371.1.

PEP-dependent transporter
- Phosphoenolpyruvate [cytosol] + D-Sorbitol [extracellular space] => Pyruvate [cytosol] + D-Sorbitol 6-phosphate [cytosol]. D-sorbitol transport via PEP:Pyr PTS, no gene assigned.

Cofactor Metabolism
- Isochorismate + Succinic semialdehyde => 2-Succinyl-6-hydroxy-2,4-cyclohexadiene-1-carboxylate + Pyruvate in the cytosol. SHCHCS, encoded by WP_046470766.1.
- Fe2+ + Sirohydrochlorin 2 => 2 H+ + Siroheme in the cytosol. SHCHF2, encoded by WP_046469502.1.

Alanine, aspartate and glutamate metabolism
- Pyruvate + L-Serine <=> L-Alanine + Hydroxypyruvate in the cytosol. Serine-pyruvate aminotransferase (EC 2.6.1.51), encoded by WP_046471303.1.

SUCC transport
- ATP [cytosol] + H2O [cytosol] + Succinate [extracellular space] => ADP [cytosol] + H+ [cytosol] + Phosphate [cytosol] + Succinate [cytosol]. Succinate transport via ABC system, encoded by WP_046470884.1.

Sulfur Cysteine and methionine metabolism
- 8 H+ + Sulfite + 6 Reduced ferredoxin => 3 H2O + Hydrogen sulfide + 6 Oxidized ferredoxin in the cytosol. Ferredoxin-sulfite reductase (EC 1.8.7.1), no gene assigned.

Cofactor and Prosthetic Group Metabolism
- Hydrogen peroxide + Reduced thioredoxin => 2 H2O + Oxidized thioredoxin in the cytosol. Hydrogen peroxide reductase (thioredoxin) (EC 1.11.1.16), encoded by (WP_046468689.1 and WP_046469957.1) or (WP_046469400.1 and WP_046469957.1) or (WP_046469957.1 and WP_046471593.1).

Tryptophan metabolism
- 2-Oxoglutarate + L-Tryptophan <=> L-Glutamate + Indolepyruvate in the cytosol. Tryptophan transaminase (EC 2.6.1.27), encoded by WP_046468162.1 or WP_046471500.1 or WP_046472361.1 or WP_082127148.1.